# Cell division > plastid division > thylakoid organisation

Organism: Chenopodium quinoa
Source: MapMan bin assignment (MapMan store resource 546)

Cell division > plastid division > thylakoid organisation > regulatory GTPase (OBGL) (1):
aur62042645-ra

Cell division > plastid division > thylakoid organisation > chaperone factor (SCO2/CYO1) (1):
aur62016784-ra

Cell division > plastid division > thylakoid organisation > regulatory protein (THF1) (4):
- aur62032763-ra
- aur62032764-ra
- aur62037119-ra
- aur62037125-ra

Cell division > plastid division > thylakoid organisation > membrane fusion protein (VIPP) (1):
aur62006641-ra

Cell division > plastid division > thylakoid organisation > thylakoid membrane-remodeling GTPase (FZL) (4):
aur62036827-ra, aur62043137-ra, aur62043138-ra, aur62043139-ra

Cell division > plastid division > thylakoid organisation > thylakoid biogenesis factor (CPSFL1) (2):
- aur62008180-ra
- aur62028761-ra

Cell division > plastid division > thylakoid organisation > thylakoid biogenesis factor (ANU10) (2):
aur62031101-ra, aur62014896-ra

Cell division > plastid division > thylakoid organisation > regulatory protein (EMB1303) (1):
- aur62036603-ra

Identifier: 13.5.3
Parent bin: Cell division > plastid division
Child terms with annotated genes: Cell division > plastid division > thylakoid organisation > regulatory GTPase (OBGL) (1); Cell division > plastid division > thylakoid organisation > chaperone factor (SCO2/CYO1) (1); Cell division > plastid division > thylakoid organisation > regulatory protein (THF1) (4); Cell division > plastid division > thylakoid organisation > membrane fusion protein (VIPP) (1); Cell division > plastid division > thylakoid organisation > thylakoid membrane-remodeling GTPase (FZL) (4); Cell division > plastid division > thylakoid organisation > thylakoid biogenesis factor (CPSFL1) (2); Cell division > plastid division > thylakoid organisation > thylakoid biogenesis factor (ANU10) (2); Cell division > plastid division > thylakoid organisation > regulatory protein (EMB1303) (1)
